ZNF266: predicted functional interactions
Reactome functional interaction network. Organism: Homo sapiens.

ZNF266 has a predicted functional interaction (classifier score) with E4F1 (0.89), EGR4 (0.89), GLIS1 (0.89), GLIS3 (0.89), HIVEP2 (0.93), KLF7 (0.89), MTF1 (0.89), MZF1 (0.92), SALL2 (0.93), SCRT1 (0.92), SP5 (0.89), VEZF1 (0.89), YY2 (0.89), ZBTB11 (0.89), ZBTB3 (0.89), ZBTB40 (0.89), ZBTB41 (0.89), ZBTB42 (0.89), ZBTB47 (0.89), ZFHX3 (0.89), ZFP2 (0.89), ZFY (0.89), ZKSCAN1 (0.89), ZKSCAN4 (0.89), ZNF100 (0.89), ZNF101 (0.89), ZNF114 (0.89), ZNF141 (0.89), ZNF142 (0.89), ZNF165 (0.89), ZNF169 (0.89), ZNF202 (0.92), ZNF232 (0.89), ZNF254 (0.89), ZNF263 (0.89), ZNF273 (0.89), ZNF275 (0.89), ZNF32 (0.89), ZNF347 (0.93), ZNF358 (0.89), ZNF383 (0.89), ZNF394 (0.89), ZNF396 (0.88), ZNF397 (0.89), ZNF408 (0.89), ZNF430 (0.89), ZNF433 (0.89), ZNF44 (0.90), ZNF441 (0.89), ZNF442 (0.89), ZNF443 (0.89), ZNF449 (0.89), ZNF460 (0.91), ZNF467 (0.93), ZNF479 (0.89), ZNF486 (0.91), ZNF490 (0.89), ZNF492 (0.89), ZNF502 (0.89), ZNF506 (0.89), ZNF517 (0.89), ZNF519 (0.89), ZNF554 (0.89), ZNF562 (0.89), ZNF563 (0.89), ZNF57 (0.89), ZNF575 (0.89), ZNF584 (0.89), ZNF597 (0.89), ZNF625 (0.89), ZNF626 (0.89), ZNF627 (0.89), ZNF652 (0.89), ZNF660 (0.89), ZNF664 (0.89), ZNF670 (0.89), ZNF676 (0.89), ZNF679 (0.89), ZNF680 (0.89), ZNF682 (0.89), ZNF684 (0.89), ZNF692 (0.89), ZNF697 (0.89), ZNF700 (0.91), ZNF707 (0.89), ZNF709 (0.89), ZNF713 (0.89), ZNF714 (0.89), ZNF716 (0.89), ZNF718 (0.89), ZNF730 (0.89), ZNF732 (0.89), ZNF736 (0.89), ZNF737 (0.89), ZNF746 (0.89), ZNF791 (0.89), ZNF799 (0.89), ZNF823 (0.89), ZNF829 (0.89), ZNF83 (0.88), ZNF844 (0.89), ZNF883 (0.89), ZNF98 (0.89), ZSCAN1 (0.92), ZSCAN16 (0.89), ZSCAN22 (0.89), ZSCAN26 (0.92), ZSCAN4 (0.88).